LPS lipid A biosynthesis in Paracoccus contaminans

Class: Bacterial outer membrane biogenesis. Proteins placed by automatic annotation (unreviewed entries).

Member: glucosamine-1-phosphate N-acetyltransferase (EC 2.3.1.157); UDP-N-acetylglucosamine diphosphorylase (EC 2.7.7.23). Genes: glmU (B0A89_11675, A0A1W6CZ92)
  alpha-D-glucosamine 1-phosphate + acetyl-CoA = N-acetyl-alpha-D-glucosamine 1-phosphate + CoA + H(+) [RHEA:13725]
  N-acetyl-alpha-D-glucosamine 1-phosphate + UTP + H(+) = UDP-N-acetyl-alpha-D-glucosamine + diphosphate [RHEA:13509]
Member: UDP-3-O-(3-hydroxymyristoyl)glucosamine N-acyltransferase (EC 2.3.1.191). Genes: lpxD (B0A89_11925, A0A1W6CZH5)
  a UDP-3-O-[(3R)-3-hydroxyacyl]-alpha-D-glucosamine + a (3R)-hydroxyacyl-[ACP] = a UDP-2-N,3-O-bis[(3R)-3-hydroxyacyl]-alpha-D-glucosamine + holo-[ACP] + H(+) [RHEA:53836]
